Clusters of the STRING functional association network
Organism: Pseudonocardia autotrophica

Mixed, incl. Methyltransferase type 11, and Ribosomal protein L11 methyltransferase (PrmA): OSY44084.1 (Putative multidrug-efflux transporter/MT1297); bioC_1 (Malonyl-[acyl-carrier protein] O-methyltransferase); couO (C-methyltransferase CouO); OSY38725.1 (Hypothetical protein); ubiE_4 (Demethylmenaquinone methyltransferase); ubiE_6 (Demethylmenaquinone methyltransferase); alx_4 (Inner membrane protein alx)
Mixed, incl. Transglutaminase-like, and Cellular lactam catabolic process: OSY36851.1 (Hypothetical protein); rebM_3 (Demethylrebeccamycin-D-glucose O-methyltransferase); OSY36853.1 (Helix-turn-helix domain protein); OSY36854.1 (Transglutaminase-like superfamily protein); gloB_2 (Hydroxyacylglutathione hydrolase)
Mixed, incl. Oxoprolinase family, and DNA-binding HTH domain, TetR-type, conserved site: OSY43196.1 (Hypothetical protein); apc4_2 (Acetophenone carboxylase delta subunit); apc3_2 (Acetophenone carboxylase gamma subunit); apc2 (Acetophenone carboxylase beta subunit); apc3_3 (Acetophenone carboxylase gamma subunit); apc3_4 (Acetophenone carboxylase gamma subunit); apc4_3 (Acetophenone carboxylase delta subunit); tadA_2 (tRNA-specific adenosine deaminase); apc4_5 (Acetophenone carboxylase delta subunit); apc3_6 (Acetophenone carboxylase gamma subunit); OSY41054.1 (Purine catabolism regulatory protein-like family protein); apc3_7 (Acetophenone carboxylase gamma subunit); apc4_6 (Acetophenone carboxylase delta subunit); apc4_7 (Acetophenone carboxylase delta subunit); apc3_8 (Acetophenone carboxylase gamma subunit); vioD_3 (Putative tryptophan hydroxylase VioD); trsA (Triostin synthetase I); maiA_2 (Maleate isomerase); kstR2_21 (HTH-type transcriptional repressor KstR2); OSY35479.1 (Glyoxalase/Bleomycin resistance protein/Dioxygenase superfamily protei); OSY35480.1 (Hypothetical protein); OSY35481.1 (Hypothetical protein); apc4_8 (Acetophenone carboxylase delta subunit); apc3_10 (Acetophenone carboxylase gamma subunit); OSY34890.1 (Hypothetical protein); yhjE_11 (Inner membrane metabolite transport protein YhjE); hapE_5 (4-hydroxyacetophenone monooxygenase); lcfB_23 (Long-chain-fatty-acid--CoA ligase); fabG_29 (3-oxoacyl-[acyl-carrier-protein] reductase FabG); kstR2_22 (HTH-type transcriptional repressor KstR2); OSY34898.1 (NDMA-dependent alcohol dehydrogenase); OSY34899.1 (EthD protein)
Mixed, incl. Oxoprolinase family, and Maleate isomerase: OSY43196.1 (Hypothetical protein); apc4_2 (Acetophenone carboxylase delta subunit); apc3_2 (Acetophenone carboxylase gamma subunit); apc2 (Acetophenone carboxylase beta subunit); apc3_3 (Acetophenone carboxylase gamma subunit); apc3_4 (Acetophenone carboxylase gamma subunit); apc4_3 (Acetophenone carboxylase delta subunit); tadA_2 (tRNA-specific adenosine deaminase); apc4_5 (Acetophenone carboxylase delta subunit); apc3_6 (Acetophenone carboxylase gamma subunit); OSY41054.1 (Purine catabolism regulatory protein-like family protein); apc3_7 (Acetophenone carboxylase gamma subunit); apc4_6 (Acetophenone carboxylase delta subunit); apc4_7 (Acetophenone carboxylase delta subunit); apc3_8 (Acetophenone carboxylase gamma subunit); vioD_3 (Putative tryptophan hydroxylase VioD); trsA (Triostin synthetase I); maiA_2 (Maleate isomerase); kstR2_21 (HTH-type transcriptional repressor KstR2); OSY35479.1 (Glyoxalase/Bleomycin resistance protein/Dioxygenase superfamily protei); OSY35480.1 (Hypothetical protein); OSY35481.1 (Hypothetical protein)
Oxoprolinase family, and tRNA-specific adenosine deaminase activity: OSY43196.1 (Hypothetical protein); apc4_2 (Acetophenone carboxylase delta subunit); apc3_2 (Acetophenone carboxylase gamma subunit); apc2 (Acetophenone carboxylase beta subunit); apc3_3 (Acetophenone carboxylase gamma subunit); apc3_4 (Acetophenone carboxylase gamma subunit); apc4_3 (Acetophenone carboxylase delta subunit); tadA_2 (tRNA-specific adenosine deaminase); apc3_7 (Acetophenone carboxylase gamma subunit); apc4_6 (Acetophenone carboxylase delta subunit)
Hydantoinase/oxoprolinase, and Hydantoinase B/oxoprolinase: OSY43196.1 (Hypothetical protein); apc4_2 (Acetophenone carboxylase delta subunit); apc3_2 (Acetophenone carboxylase gamma subunit); apc2 (Acetophenone carboxylase beta subunit); apc3_3 (Acetophenone carboxylase gamma subunit)
Hydantoinase B/oxoprolinase, and tRNA-specific adenosine deaminase activity: apc3_4 (Acetophenone carboxylase gamma subunit); apc4_3 (Acetophenone carboxylase delta subunit); tadA_2 (tRNA-specific adenosine deaminase); apc3_7 (Acetophenone carboxylase gamma subunit); apc4_6 (Acetophenone carboxylase delta subunit)
Mixed, incl. Maleate isomerase, and Ferrous iron binding: vioD_3 (Putative tryptophan hydroxylase VioD); maiA_2 (Maleate isomerase); kstR2_21 (HTH-type transcriptional repressor KstR2); OSY35479.1 (Glyoxalase/Bleomycin resistance protein/Dioxygenase superfamily protei); OSY35481.1 (Hypothetical protein)
Mixed, incl. Peptidase S8, subtilisin, His-active site, and Luciferase family oxidoreductase, group 1: pstI (Aqualysin-1 precursor); OSY44121.1 (Cardiolipin synthetase); fadK_1 (Short-chain-fatty-acid--CoA ligase); csp (Cold shock-like protein); limB_2 (Limonene 1,2-monooxygenase)
Mixed, incl. EthD domain, and Oxoprolinase family: apc4_8 (Acetophenone carboxylase delta subunit); apc3_10 (Acetophenone carboxylase gamma subunit); OSY34890.1 (Hypothetical protein); yhjE_11 (Inner membrane metabolite transport protein YhjE); hapE_5 (4-hydroxyacetophenone monooxygenase); lcfB_23 (Long-chain-fatty-acid--CoA ligase); fabG_29 (3-oxoacyl-[acyl-carrier-protein] reductase FabG); kstR2_22 (HTH-type transcriptional repressor KstR2); OSY34898.1 (NDMA-dependent alcohol dehydrogenase); OSY34899.1 (EthD protein)
Mixed, incl. N,N-dimethylaniline monooxygenase activity, and Sugar (and other) transporter: yhjE_11 (Inner membrane metabolite transport protein YhjE); hapE_5 (4-hydroxyacetophenone monooxygenase); lcfB_23 (Long-chain-fatty-acid--CoA ligase); fabG_29 (3-oxoacyl-[acyl-carrier-protein] reductase FabG); kstR2_22 (HTH-type transcriptional repressor KstR2)
HTH-type transcriptional repressor KstR2, C-terminal, and DNA-binding HTH domain, TetR-type, conserved site: kstR2_1 (HTH-type transcriptional repressor KstR2); rutR_1 (HTH-type transcriptional regulator RutR); kstR2_3 (HTH-type transcriptional repressor KstR2); kstR2_4 (HTH-type transcriptional repressor KstR2); kstR2_5 (HTH-type transcriptional repressor KstR2); kstR2_6 (HTH-type transcriptional repressor KstR2); kstR2_7 (HTH-type transcriptional repressor KstR2); kstR2_8 (HTH-type transcriptional repressor KstR2); OSY41817.1 (Hypothetical protein); bepR (HTH-type transcriptional repressor BepR); penM (Pentalenolactone synthase); OSY41820.1 (Bacterial regulatory proteins, tetR family); OSY41821.1 (Hypothetical protein); kstR2_11 (HTH-type transcriptional repressor KstR2); kstR2_13 (HTH-type transcriptional repressor KstR2); icaR (Biofilm operon icaADBC HTH-type negative transcriptional regulator Ica); viuB_4 (Vibriobactin utilization protein ViuB); kstR2_15 (HTH-type transcriptional repressor KstR2); kstR2_16 (HTH-type transcriptional repressor KstR2); kstR2_18 (HTH-type transcriptional repressor KstR2); OSY37582.1 (Hypothetical protein); ttgR (HTH-type transcriptional regulator TtgR); kstR2_19 (HTH-type transcriptional repressor KstR2); vgb_5 (Virginiamycin B lyase); kstR2_20 (HTH-type transcriptional repressor KstR2); fadR_5 (Fatty acid metabolism regulator protein)
HTH-type transcriptional repressor KstR2, C-terminal, and Senescence marker protein-30 (SMP-30): kstR2_1 (HTH-type transcriptional repressor KstR2); rutR_1 (HTH-type transcriptional regulator RutR); kstR2_3 (HTH-type transcriptional repressor KstR2); kstR2_4 (HTH-type transcriptional repressor KstR2); kstR2_5 (HTH-type transcriptional repressor KstR2); kstR2_6 (HTH-type transcriptional repressor KstR2); kstR2_7 (HTH-type transcriptional repressor KstR2); kstR2_8 (HTH-type transcriptional repressor KstR2); kstR2_11 (HTH-type transcriptional repressor KstR2); kstR2_13 (HTH-type transcriptional repressor KstR2); icaR (Biofilm operon icaADBC HTH-type negative transcriptional regulator Ica); viuB_4 (Vibriobactin utilization protein ViuB); kstR2_15 (HTH-type transcriptional repressor KstR2); kstR2_16 (HTH-type transcriptional repressor KstR2); kstR2_18 (HTH-type transcriptional repressor KstR2); kstR2_19 (HTH-type transcriptional repressor KstR2); vgb_5 (Virginiamycin B lyase); kstR2_20 (HTH-type transcriptional repressor KstR2); fadR_5 (Fatty acid metabolism regulator protein)
HTH-type transcriptional repressor KstR2, C-terminal: kstR2_1 (HTH-type transcriptional repressor KstR2); rutR_1 (HTH-type transcriptional regulator RutR); kstR2_3 (HTH-type transcriptional repressor KstR2); kstR2_4 (HTH-type transcriptional repressor KstR2); kstR2_5 (HTH-type transcriptional repressor KstR2); kstR2_6 (HTH-type transcriptional repressor KstR2); kstR2_7 (HTH-type transcriptional repressor KstR2); kstR2_8 (HTH-type transcriptional repressor KstR2); kstR2_11 (HTH-type transcriptional repressor KstR2); kstR2_13 (HTH-type transcriptional repressor KstR2); kstR2_18 (HTH-type transcriptional repressor KstR2); kstR2_20 (HTH-type transcriptional repressor KstR2); fadR_5 (Fatty acid metabolism regulator protein)
HTH-type transcriptional repressor KstR2, C-terminal: kstR2_1 (HTH-type transcriptional repressor KstR2); rutR_1 (HTH-type transcriptional regulator RutR); kstR2_3 (HTH-type transcriptional repressor KstR2); kstR2_8 (HTH-type transcriptional repressor KstR2); kstR2_11 (HTH-type transcriptional repressor KstR2); kstR2_20 (HTH-type transcriptional repressor KstR2); fadR_5 (Fatty acid metabolism regulator protein)
HTH-type transcriptional repressor KstR2, C-terminal: kstR2_4 (HTH-type transcriptional repressor KstR2); kstR2_5 (HTH-type transcriptional repressor KstR2); kstR2_7 (HTH-type transcriptional repressor KstR2); kstR2_13 (HTH-type transcriptional repressor KstR2); kstR2_18 (HTH-type transcriptional repressor KstR2)
Mixed, incl. YqgF/RNase H-like domain, and Tetracyclin repressor-like, C-terminal domain: OSY41817.1 (Hypothetical protein); bepR (HTH-type transcriptional repressor BepR); penM (Pentalenolactone synthase); OSY41820.1 (Bacterial regulatory proteins, tetR family); OSY41821.1 (Hypothetical protein)
Mixed, incl. Nickel cation binding, and Amino acid transport: amiC_1 (Aliphatic amidase expression-regulating protein); amiC_2 (Aliphatic amidase expression-regulating protein); OSY43264.1 (Hypothetical protein); ureA_1 (Urease subunit gamma); ureB (Urease subunit beta); ureC_1 (Urease subunit alpha); ureF_1 (Urease accessory protein UreF); ureG_1 (Urease accessory protein UreG); ureD_1 (Urease accessory protein UreD); OSY42920.1 (MarR family protein); amiC_3 (Aliphatic amidase expression-regulating protein); OSY42922.1 (Zinc ribbon domain protein); amdA_2 (Acetamidase); amdA_3 (Acetamidase); OSY42925.1 (Hypothetical protein); ureF_2 (Urease accessory protein UreF); ureE (Urease accessory protein UreE); ureD_2 (Urease accessory protein UreD); ureG_2 (Urease accessory protein UreG); ureC_2 (Urease subunit alpha); ureA_2 (Urease subunit alpha); OSY40732.1 (MarR family protein); amiC_4 (Aliphatic amidase expression-regulating protein); OSY39638.1 (MarR family protein); OSY38683.1 (MarR family protein); amiC_6 (Aliphatic amidase expression-regulating protein); OSY38685.1 (Zinc ribbon domain protein); ureI (Acid-activated urea channel); livH_1 (High-affinity branched-chain amino acid transport system permease prot); OSY38271.1 (Leucine/isoleucine/valine transporter permease subunit); lptB (Lipopolysaccharide export system ATP-binding protein LptB); livF_1 (High-affinity branched-chain amino acid transport ATP-binding protein ); braC (Leucine-, isoleucine-, valine-, threonine-, and alanine-binding protei); amiC_7 (Aliphatic amidase expression-regulating protein); livH_2 (High-affinity branched-chain amino acid transport system permease prot); OSY36936.1 (Leucine/isoleucine/valine transporter permease subunit); cysA_3 (Sulfate/thiosulfate import ATP-binding protein CysA); livF_2 (High-affinity branched-chain amino acid transport ATP-binding protein ); OSY36291.1 (Bacterial regulatory proteins, luxR family); OSY34702.1 (Hypothetical protein); OSY34703.1 (Hypothetical protein); hypD (Hydrogenase expression/formation protein HypD); hypC (Hydrogenase isoenzymes formation protein HypC); hypE (Hydrogenase expression/formation protein HypE); gmhA (Phosphoheptose isomerase); OSY34708.1 (HupF/HypC family protein); HypC_1 (Hydrogenase 2 accessory protein HypG); hypF (Carbamoyltransferase HypF); OSY34711.1 (NHL repeat protein); nfuA (Fe/S biogenesis protein NfuA); OSY34713.1 (Hypothetical protein); OSY34714.1 (Hypothetical protein); hybD (Hydrogenase 2 maturation protease); HybC (Periplasmic [NiFeSe] hydrogenase large subunit); hydA (Periplasmic [NiFe] hydrogenase small subunit precursor); OSY34718.1 (Hypothetical protein); araC (Arabinose operon regulatory protein); hypA (Hydrogenase nickel incorporation protein); hypB (Hydrogenase isoenzymes nickel incorporation protein HypB)
Mixed, incl. Nickel cation binding, and Leucine-binding protein domain: amiC_1 (Aliphatic amidase expression-regulating protein); amiC_2 (Aliphatic amidase expression-regulating protein); OSY43264.1 (Hypothetical protein); ureA_1 (Urease subunit gamma); ureB (Urease subunit beta); ureC_1 (Urease subunit alpha); ureF_1 (Urease accessory protein UreF); ureG_1 (Urease accessory protein UreG); ureD_1 (Urease accessory protein UreD); OSY42920.1 (MarR family protein); amiC_3 (Aliphatic amidase expression-regulating protein); OSY42922.1 (Zinc ribbon domain protein); amdA_2 (Acetamidase); amdA_3 (Acetamidase); OSY42925.1 (Hypothetical protein); ureF_2 (Urease accessory protein UreF); ureE (Urease accessory protein UreE); ureD_2 (Urease accessory protein UreD); ureG_2 (Urease accessory protein UreG); ureC_2 (Urease subunit alpha); ureA_2 (Urease subunit alpha); OSY40732.1 (MarR family protein); amiC_4 (Aliphatic amidase expression-regulating protein); OSY39638.1 (MarR family protein); OSY38683.1 (MarR family protein); amiC_6 (Aliphatic amidase expression-regulating protein); OSY38685.1 (Zinc ribbon domain protein); ureI (Acid-activated urea channel); livH_1 (High-affinity branched-chain amino acid transport system permease prot); OSY38271.1 (Leucine/isoleucine/valine transporter permease subunit); lptB (Lipopolysaccharide export system ATP-binding protein LptB); livF_1 (High-affinity branched-chain amino acid transport ATP-binding protein ); braC (Leucine-, isoleucine-, valine-, threonine-, and alanine-binding protei); amiC_7 (Aliphatic amidase expression-regulating protein); livH_2 (High-affinity branched-chain amino acid transport system permease prot); OSY36936.1 (Leucine/isoleucine/valine transporter permease subunit); cysA_3 (Sulfate/thiosulfate import ATP-binding protein CysA); livF_2 (High-affinity branched-chain amino acid transport ATP-binding protein ); OSY36291.1 (Bacterial regulatory proteins, luxR family)
Mixed, incl. Leucine-binding protein domain, and Branched-chain amino acid transport: amiC_1 (Aliphatic amidase expression-regulating protein); amiC_2 (Aliphatic amidase expression-regulating protein); OSY42920.1 (MarR family protein); amiC_3 (Aliphatic amidase expression-regulating protein); OSY42922.1 (Zinc ribbon domain protein); amdA_2 (Acetamidase); amdA_3 (Acetamidase); OSY42925.1 (Hypothetical protein); amiC_4 (Aliphatic amidase expression-regulating protein); OSY39638.1 (MarR family protein); OSY38683.1 (MarR family protein); amiC_6 (Aliphatic amidase expression-regulating protein); OSY38685.1 (Zinc ribbon domain protein); ureI (Acid-activated urea channel); livH_1 (High-affinity branched-chain amino acid transport system permease prot); OSY38271.1 (Leucine/isoleucine/valine transporter permease subunit); lptB (Lipopolysaccharide export system ATP-binding protein LptB); livF_1 (High-affinity branched-chain amino acid transport ATP-binding protein ); braC (Leucine-, isoleucine-, valine-, threonine-, and alanine-binding protei); amiC_7 (Aliphatic amidase expression-regulating protein); livH_2 (High-affinity branched-chain amino acid transport system permease prot); OSY36936.1 (Leucine/isoleucine/valine transporter permease subunit); cysA_3 (Sulfate/thiosulfate import ATP-binding protein CysA); livF_2 (High-affinity branched-chain amino acid transport ATP-binding protein ); OSY36291.1 (Bacterial regulatory proteins, luxR family)
Branched-chain amino acid transport, and Periplasmic binding protein domain: amiC_1 (Aliphatic amidase expression-regulating protein); amiC_4 (Aliphatic amidase expression-regulating protein); livH_1 (High-affinity branched-chain amino acid transport system permease prot); OSY38271.1 (Leucine/isoleucine/valine transporter permease subunit); lptB (Lipopolysaccharide export system ATP-binding protein LptB); livF_1 (High-affinity branched-chain amino acid transport ATP-binding protein ); braC (Leucine-, isoleucine-, valine-, threonine-, and alanine-binding protei); amiC_7 (Aliphatic amidase expression-regulating protein); livH_2 (High-affinity branched-chain amino acid transport system permease prot); OSY36936.1 (Leucine/isoleucine/valine transporter permease subunit); cysA_3 (Sulfate/thiosulfate import ATP-binding protein CysA); livF_2 (High-affinity branched-chain amino acid transport ATP-binding protein ); OSY36291.1 (Bacterial regulatory proteins, luxR family)
Branched-chain amino acid transport, and Branched-chain amino acid ATP-binding cassette transporter, C-terminal: amiC_7 (Aliphatic amidase expression-regulating protein); livH_2 (High-affinity branched-chain amino acid transport system permease prot); OSY36936.1 (Leucine/isoleucine/valine transporter permease subunit); cysA_3 (Sulfate/thiosulfate import ATP-binding protein CysA); livF_2 (High-affinity branched-chain amino acid transport ATP-binding protein )
Branched-chain amino acid transport, and Branched-chain amino acid ATP-binding cassette transporter, C-terminal: livH_1 (High-affinity branched-chain amino acid transport system permease prot); OSY38271.1 (Leucine/isoleucine/valine transporter permease subunit); lptB (Lipopolysaccharide export system ATP-binding protein LptB); livF_1 (High-affinity branched-chain amino acid transport ATP-binding protein ); braC (Leucine-, isoleucine-, valine-, threonine-, and alanine-binding protei)
Mixed, incl. Acetamidase/Formamidase, and Periplasmic binding protein: OSY42920.1 (MarR family protein); amiC_3 (Aliphatic amidase expression-regulating protein); OSY42922.1 (Zinc ribbon domain protein); amdA_2 (Acetamidase); amdA_3 (Acetamidase); OSY42925.1 (Hypothetical protein)
Nickel cation binding: ureA_1 (Urease subunit gamma); ureB (Urease subunit beta); ureC_1 (Urease subunit alpha); ureF_1 (Urease accessory protein UreF); ureG_1 (Urease accessory protein UreG); ureD_1 (Urease accessory protein UreD); ureF_2 (Urease accessory protein UreF); ureE (Urease accessory protein UreE); ureD_2 (Urease accessory protein UreD); ureG_2 (Urease accessory protein UreG); ureC_2 (Urease subunit alpha); ureA_2 (Urease subunit alpha)
Urease activity: ureA_1 (Urease subunit gamma); ureB (Urease subunit beta); ureC_1 (Urease subunit alpha); ureG_1 (Urease accessory protein UreG); ureC_2 (Urease subunit alpha)
Nickel insertion, and Urease complex: ureF_2 (Urease accessory protein UreF); ureE (Urease accessory protein UreE); ureD_2 (Urease accessory protein UreD); ureG_2 (Urease accessory protein UreG); ureA_2 (Urease subunit alpha)
Citrate cycle (TCA cycle), and Methane metabolism: thcE_1 (NDMA-dependent methanol dehydrogenase); dml_1 (2,3-dimethylmalate lyase); gltA_1 (Citrate synthase); gltA_2 (Citrate synthase); prpB (Methylisocitrate lyase); prpD_1 (2-methylcitrate dehydratase); thcE_2 (NDMA-dependent methanol dehydrogenase); fdhA (Glutathione-independent formaldehyde dehydrogenase); fumC (Fumarate hydratase class II); SfcA (NAD-dependent malic enzyme); cfiB (2-oxoglutarate carboxylase small subunit); OSY41340.1 (Succinate dehydrogenase/Fumarate reductase transmembrane subunit); frdA (Fumarate reductase flavoprotein subunit); frdB_1 (Fumarate reductase iron-sulfur subunit); OSY41344.1 (Hypothetical protein); sdhA (Succinate dehydrogenase flavoprotein subunit); frdB_2 (Fumarate reductase iron-sulfur subunit); sucC (Succinyl-CoA ligase [ADP-forming] subunit beta); sucD_2 (Succinyl-CoA ligase [ADP-forming] subunit alpha); icd_1 (Isocitrate dehydrogenase [NADP]); OSY40566.1 (NAD-dependent malic enzyme); mdh_1 (Malate dehydrogenase); mdh_2 (Malate dehydrogenase); ppc (Phosphoenolpyruvate carboxylase); purU_2 (Formyltetrahydrofolate deformylase); kstD (3-oxosteroid 1-dehydrogenase); acnA (Aconitate hydratase); purU_3 (Formyltetrahydrofolate deformylase); OSY38557.1 (Indolepyruvate ferredoxin oxidoreductase); OSY38218.1 (Indolepyruvate ferredoxin oxidoreductase); citA (Citrate synthase 1); gltA2 (Citrate synthase 1); purU_5 (Formyltetrahydrofolate deformylase); fccA (Fumarate reductase flavoprotein subunit precursor); fumA (Fumarate hydratase class I, aerobic); pckG (Phosphoenolpyruvate carboxykinase [GTP]); korB (2-oxoglutarate oxidoreductase subunit KorB); korA (2-oxoglutarate oxidoreductase subunit KorA); OSY35612.1 (NADH-dependent formate dehydrogenase delta subunit FdsD); OSY35613.1 (Putative formate dehydrogenase); hndC (NADP-reducing hydrogenase subunit HndC); nqo2 (NADH-quinone oxidoreductase subunit 2); OSY35242.1 (Formate dehydrogenase); dmfA2 (N,N-dimethylformamidase beta subunit); icd_2 (Isocitrate dehydrogenase [NADP])
Mixed, incl. HupF/HypC family, and ATPase complex: OSY34702.1 (Hypothetical protein); OSY34703.1 (Hypothetical protein); hypD (Hydrogenase expression/formation protein HypD); hypC (Hydrogenase isoenzymes formation protein HypC); hypE (Hydrogenase expression/formation protein HypE); gmhA (Phosphoheptose isomerase); OSY34708.1 (HupF/HypC family protein); HypC_1 (Hydrogenase 2 accessory protein HypG); hypF (Carbamoyltransferase HypF); OSY34711.1 (NHL repeat protein); nfuA (Fe/S biogenesis protein NfuA); OSY34713.1 (Hypothetical protein); OSY34714.1 (Hypothetical protein); hybD (Hydrogenase 2 maturation protease); HybC (Periplasmic [NiFeSe] hydrogenase large subunit); hydA (Periplasmic [NiFe] hydrogenase small subunit precursor); OSY34718.1 (Hypothetical protein); araC (Arabinose operon regulatory protein); hypA (Hydrogenase nickel incorporation protein); hypB (Hydrogenase isoenzymes nickel incorporation protein HypB)
Methane metabolism, and Formyltetrahydrofolate deformylase, C-terminal hydrolase domain: thcE_1 (NDMA-dependent methanol dehydrogenase); thcE_2 (NDMA-dependent methanol dehydrogenase); fdhA (Glutathione-independent formaldehyde dehydrogenase); fumC (Fumarate hydratase class II); SfcA (NAD-dependent malic enzyme); cfiB (2-oxoglutarate carboxylase small subunit); OSY40566.1 (NAD-dependent malic enzyme); mdh_1 (Malate dehydrogenase); mdh_2 (Malate dehydrogenase); ppc (Phosphoenolpyruvate carboxylase); purU_2 (Formyltetrahydrofolate deformylase); purU_3 (Formyltetrahydrofolate deformylase); citA (Citrate synthase 1); gltA2 (Citrate synthase 1); purU_5 (Formyltetrahydrofolate deformylase); fumA (Fumarate hydratase class I, aerobic); pckG (Phosphoenolpyruvate carboxykinase [GTP]); OSY35612.1 (NADH-dependent formate dehydrogenase delta subunit FdsD); OSY35613.1 (Putative formate dehydrogenase); hndC (NADP-reducing hydrogenase subunit HndC); nqo2 (NADH-quinone oxidoreductase subunit 2); OSY35242.1 (Formate dehydrogenase); dmfA2 (N,N-dimethylformamidase beta subunit)
Mixed, incl. HupF/HypC family, and ATPase complex: hypD (Hydrogenase expression/formation protein HypD); hypC (Hydrogenase isoenzymes formation protein HypC); hypE (Hydrogenase expression/formation protein HypE); gmhA (Phosphoheptose isomerase); OSY34708.1 (HupF/HypC family protein); HypC_1 (Hydrogenase 2 accessory protein HypG); hypF (Carbamoyltransferase HypF); OSY34711.1 (NHL repeat protein); nfuA (Fe/S biogenesis protein NfuA); OSY34713.1 (Hypothetical protein); hybD (Hydrogenase 2 maturation protease); HybC (Periplasmic [NiFeSe] hydrogenase large subunit); hydA (Periplasmic [NiFe] hydrogenase small subunit precursor); hypA (Hydrogenase nickel incorporation protein); hypB (Hydrogenase isoenzymes nickel incorporation protein HypB)
